MapMan bin: Protein biosynthesis > ribosome biogenesis > small ribosomal subunit (SSU) > SSU proteome > component RPS6
Species: Dioscorea dumetorum
Database: MapMan bin assignment (PLAZA 5.0)
Identifier: 17.1.3.1.7
Parent bin: Protein biosynthesis > ribosome biogenesis > small ribosomal subunit (SSU) > SSU proteome

Genes assigned to this bin (4):
- DDU049G0267
- DDU440G0229
- DDU400G0003
- DDU376G0010
